guanosine deoxyribonucleotides de novo biosynthesis I in Minicystis rosea
Subsystem of Minicystis-rosea (paromita98/RECONSTRUCTION-OF-GENOME-SCALE-METABOLIC-MODEL), a genome-scale metabolic model of Minicystis rosea. It holds 17 reactions and 1 gene.

1. ATP:2'-deoxy-5-hydroxymethylcytidine-5'-diphosphate phosphotransferase (rxn00107_c0), EC 2.7.4.6
   ATP + 2'-Deoxy-5-hydroxymethylcytidine-5'-diphosphate <-> ADP + 2'-Deoxy-5-hydroxymethylcytidine-5'-triphosphate  (cytosol)

2. ATP:UDP phosphotransferase (rxn00117_c0), EC 2.7.4.6
   ATP + UDP <-> ADP + UTP  (cytosol)

3. ATP:GDP phosphotransferase (rxn00237_c0), EC 2.7.4.6
   ATP + GDP <-> ADP + GTP  (cytosol)

4. ATP:nucleoside-diphosphate phosphotransferase (rxn00238_c0), EC 2.7.4.6
   ATP + NDP <-> ADP + NTP  (cytosol)

5. ATP:CDP phosphotransferase (rxn00409_c0), EC 2.7.4.6
   ATP + CDP <-> ADP + CTP  (cytosol)

6. ATP:IDP phosphotransferase (rxn00515_c0), EC 2.7.4.6
   ATP + IDP <-> ADP + ITP  (cytosol)

7. ATP:dTDP phosphotransferase (rxn01512_c0), EC 2.7.4.6
   ATP + dTDP <-> ADP + TTP  (cytosol)

8. ATP:dIDP phosphotransferase (rxn02517_c0), EC 2.7.4.6
   ATP + dIDP <-> ADP + dITP  (cytosol)

9. ATP:dADP phosphotransferase (rxn00839_c0), EC 2.7.4.6
   ATP + dADP <-> ADP + dATP  (cytosol)

10. ATP:dGDP phosphotransferase (rxn01353_c0), EC 2.7.4.6
   ATP + dGDP <-> ADP + dGTP  (cytosol)

11. ATP:dCDP phosphotransferase (rxn01673_c0), EC 2.7.4.6
   ATP + dCDP <-> ADP + dCTP  (cytosol)

12. ATP:dUDP phosphotransferase (rxn01678_c0), EC 2.7.4.6
   ATP + dUDP <-> ADP + dUTP  (cytosol)

13. 2'-Deoxyadenosine 5'-diphosphate:oxidized-thioredoxin 2'-oxidoreductase (rxn05231_c0), EC 1.17.4.1
   ADP + trdrd -> H2O + dADP + trdox  (cytosol)
   Genes: NZ_CP016211_1_14755132_14757546

14. 2'-Deoxyribonucleoside diphosphate:oxidized-thioredoxin 2'-oxidoreductase (rxn06641_c0), EC 1.17.4.1
   H2O + trdox + 2'-Deoxyribonucleoside diphosphate <-> trdrd + Ribonucleoside diphosphate  (cytosol)
   Genes: NZ_CP016211_1_14755132_14757546

15. 2'-Deoxyguanosine 5'-diphosphate:oxidized-thioredoxin 2'-oxidoreductase (rxn05233_c0), EC 1.17.4.1
   GDP + trdrd -> H2O + dGDP + trdox  (cytosol)
   Genes: NZ_CP016211_1_14755132_14757546

16. 2'-Deoxyuridine 5'-diphosphate:oxidized-thioredoxin 2'-oxidoreductase (rxn06075_c0), EC 1.17.4.1
   UDP + trdrd -> H2O + dUDP + trdox  (cytosol)
   Genes: NZ_CP016211_1_14755132_14757546

17. 2'-Deoxycytidine diphosphate:oxidized-thioredoxin 2'-oxidoreductase (rxn06076_c0), EC 1.17.4.1
   CDP + trdrd -> H2O + dCDP + trdox  (cytosol)
   Genes: NZ_CP016211_1_14755132_14757546